# Amino acid metabolism > degradation > branched-chain amino acid > branched-chain alpha-keto acid dehydrogenase complex > E1 2-oxoisovalerate dehydrogenase subcomplex > subunit beta

Organism: Chenopodium quinoa
Source: MapMan bin assignment (PLAZA 5.0)

Genes assigned to this bin (1):
- AUR62042624

Identifier: 4.2.7.2.1.2
Parent bin: Amino acid metabolism > degradation > branched-chain amino acid > branched-chain alpha-keto acid dehydrogenase complex > E1 2-oxoisovalerate dehydrogenase subcomplex
